IMP biosynthesis via de novo pathway in Desulfuribacillus alkaliarsenatis

Class: Purine metabolism. Proteins placed by automatic annotation (unreviewed entries).

Sub-pathway: IMP from 5-formamido-1-(5-phospho-D-ribosyl)imidazole-4-carboxamide
Step 1 of 1: IMP cyclohydrolase (EC 3.5.4.10); phosphoribosylaminoimidazolecarboxamide formyltransferase (EC 2.1.2.3). Genes: purH (BHF68_05295, A0A1E5G219)
  IMP + H2O = 5-formamido-1-(5-phospho-D-ribosyl)imidazole-4-carboxamide [RHEA:18445]
  (6R)-10-formyltetrahydrofolate + 5-amino-1-(5-phospho-beta-D-ribosyl)imidazole-4-carboxamide = 5-formamido-1-(5-phospho-D-ribosyl)imidazole-4-carboxamide + (6S)-5,6,7,8-tetrahydrofolate [RHEA:22192]

Sub-pathway: N(1)-(5-phospho-D-ribosyl)glycinamide from 5-phospho-alpha-D-ribose 1-diphosphate
Step 1 of 2: amidophosphoribosyltransferase (EC 2.4.2.14). Genes: purF (BHF68_05275, A0A1E5G284)
  5-phospho-beta-D-ribosylamine + L-glutamate + diphosphate = 5-phospho-alpha-D-ribose 1-diphosphate + L-glutamine + H2O [RHEA:14905]
Step 2 of 2: phosphoribosylamine--glycine ligase (EC 6.3.4.13). Genes: purD (BHF68_05300, A0A1E5G282)
  5-phospho-beta-D-ribosylamine + glycine + ATP = N(1)-(5-phospho-beta-D-ribosyl)glycinamide + ADP + phosphate + H(+) [RHEA:17453]

Sub-pathway: N(2)-formyl-N(1)-(5-phospho-D-ribosyl)glycinamide from N(1)-(5-phospho-D-ribosyl)glycinamide (10-formyl THF route)
Step 1 of 1: phosphoribosylglycinamide formyltransferase 1 (EC 2.1.2.2). Genes: purN (BHF68_05285, A0A1E5G2J3)
  N(1)-(5-phospho-beta-D-ribosyl)glycinamide + (6R)-10-formyltetrahydrofolate = N(2)-formyl-N(1)-(5-phospho-beta-D-ribosyl)glycinamide + (6S)-5,6,7,8-tetrahydrofolate + H(+) [RHEA:15053]

Sub-pathway: N(2)-formyl-N(1)-(5-phospho-D-ribosyl)glycinamide from N(1)-(5-phospho-D-ribosyl)glycinamide (formate route)
Step 1 of 1: phosphoribosylglycinamide formyltransferase 2 (EC 6.3.1.21). Genes: purT (BHF68_04620, A0A1E5G3D2)
  N(1)-(5-phospho-beta-D-ribosyl)glycinamide + formate + ATP = N(2)-formyl-N(1)-(5-phospho-beta-D-ribosyl)glycinamide + ADP + phosphate + H(+) [RHEA:24829]

Sub-pathway: 5-amino-1-(5-phospho-D-ribosyl)imidazole from N(2)-formyl-N(1)-(5-phospho-D-ribosyl)glycinamide
Step 2 of 2: phosphoribosylformylglycinamidine cyclo-ligase (EC 6.3.3.1). Genes: purM (BHF68_05280, A0A1E5G246)
  2-formamido-N(1)-(5-O-phospho-beta-D-ribosyl)acetamidine + ATP = 5-amino-1-(5-phospho-beta-D-ribosyl)imidazole + ADP + phosphate + H(+) [RHEA:23032]

Sub-pathway: 5-amino-1-(5-phospho-D-ribosyl)imidazole-4-carboxylate from 5-amino-1-(5-phospho-D-ribosyl)imidazole (N5-CAIR route)
Step 1 of 2: 5-(carboxyamino)imidazole ribonucleotide synthase (EC 6.3.4.18). Genes: purK (BHF68_05260, A0A1E5G2I0)
  5-amino-1-(5-phospho-beta-D-ribosyl)imidazole + hydrogencarbonate + ATP = 5-carboxyamino-1-(5-phospho-D-ribosyl)imidazole + ADP + phosphate + 2 H(+) [RHEA:19317]
Step 2 of 2: 5-(carboxyamino)imidazole ribonucleotide mutase (EC 5.4.99.18). Genes: purE (BHF68_05255, A0A1E5G1Z9)
  5-carboxyamino-1-(5-phospho-D-ribosyl)imidazole + H(+) = 5-amino-1-(5-phospho-D-ribosyl)imidazole-4-carboxylate [RHEA:13193]

Sub-pathway: 5-amino-1-(5-phospho-D-ribosyl)imidazole-4-carboxamide from 5-amino-1-(5-phospho-D-ribosyl)imidazole-4-carboxylate
Step 1 of 2: phosphoribosylaminoimidazolesuccinocarboxamide synthase (EC 6.3.2.6). Genes: purC (BHF68_07775, A0A1E5G144), purC (BHF68_05270, A0A1E5G341)
  5-amino-1-(5-phospho-D-ribosyl)imidazole-4-carboxylate + L-aspartate + ATP = (2S)-2-[5-amino-1-(5-phospho-beta-D-ribosyl)imidazole-4-carboxamido]succinate + ADP + phosphate + 2 H(+) [RHEA:22628]
Step 2 of 2: adenylosuccinate lyase (EC 4.3.2.2). Genes: BHF68_05265 (A0A1E5G212)
  (2S)-2-[5-amino-1-(5-phospho-beta-D-ribosyl)imidazole-4-carboxamido]succinate = 5-amino-1-(5-phospho-beta-D-ribosyl)imidazole-4-carboxamide + fumarate [RHEA:23920]
  N(6)-(1,2-dicarboxyethyl)-AMP = fumarate + AMP [RHEA:16853]
